EMBL GEMs Sphingomonas wittichii RW1: Lipids
Organism: Sphingomonas wittichii RW1
6 reactions and 6 genes.
The model file names no subsystems; reactions are grouped by the subsystem or pathway that their identifiers have in BiGG, VMH, KEGG or MetaCyc, so a group may be only a fragment of its pathway.

1. Acetyl CoA C acyltransferase  decanoyl CoA (ACACT5r_1), EC 2.3.1.16
   Acetyl-CoA + Decanoyl CoA <-> 3-Oxododecanoyl-CoA + CoA  (cytosol)
   Genes: WP_012049979.1

2. Acetyl CoA C acyltransferase  dodecanoyl CoA (ACACT6r_1)
   Acetyl-CoA + Dodecanoyl CoA n C120CoA <-> 3-Oxotetradecanoyl-CoA + CoA  (cytosol)
   Genes: WP_012049979.1

3. Acyl CoA dehydrogenase  2 methylbutnoyl CoA (ACOAD20), EC 1.3.99.2
   O2 + 2 2-Methylbutanoyl-CoA -> 2 H2O + 2 Trans-2-Methylbut-2-enoyl-CoA  (cytosol)
   Genes: WP_011951858.1 or WP_011952667.1

4. Acyl CoA dehydrogenase  decanoyl CoA (ACOAD4_1), EC 1.1.1, 1.3.99.3
   NAD+ + Decanoyl CoA <-> Trans-Dec-2-enoyl-CoA + H+ + NADH  (cytosol)
   Genes: WP_011951498.1 or WP_016745893.1

5. Acyl CoA dehydrogenase  dodecanoyl CoA (ACOAD5_1)
   NAD+ + Dodecanoyl CoA n C120CoA <-> H+ + NADH + Trans Dodec 2 enoyl CoA  (cytosol)
   Genes: WP_011951498.1 or WP_016745893.1

6. 3 hydroxyacyl CoA dehydrogenase (HACOADr)
   NAD+ + 3-Hydroxy-2-methylpropanoate -> H+ + NADH + S Methylmalonate semialdehyde  (cytosol)
   Genes: WP_012049980.1

Genes: WP_012049979.1, WP_011951858.1, WP_011952667.1, WP_011951498.1, WP_016745893.1, WP_012049980.1